# SLC16A14
Organism: Homo sapiens
Evidence: text mining, prediction, high-throughput screens or automatic expansion of pathway diagrams; not curated as such by hand
Identifier: Q7RTX9
Protein name: Monocarboxylate transporter 14

Text-mined or predicted regulation:
Transcription factors without a cited paper, each regulates transcription of SLC16A14: BATF, BCL11A, BCL3, BCLAF1, CHD2, E2F6, EBF1, EP300, IRF4, MEF2A, MEF2C, NFKB1, PAX5, POU2F2, RAD21, RXRA, SMC3, SP1, SPI1, SRF, STAT3, TBP, TCF12, WRNIP1, YY1, ZEB1 [ENCODE-distal]; CEBPA, CTCF, FOXA1, HNF4A, STAT1 [PAZAR, DoRothEA confidence D]; E2F1 [RegNetwork, TRED, DoRothEA confidence D]

Intercellular roles and location: plasma membrane, receptor, transmembrane